Organism: Fragaria vesca
Source: MapMan bin assignment (PLAZA 5.0)

Genes assigned to this bin (1):
- FvH4_7g04420

MapMan bin: Protein homeostasis > ubiquitin-proteasome system > ubiquitin-fold protein conjugation > Cullin-based ubiquitylation complexes > CUL4-DDB1 E3 ubiquitin ligase complexes > COP10-DET1 module > regulator component DET1
Identifier: 19.2.2.8.3.3.2
Parent bin: Protein homeostasis > ubiquitin-proteasome system > ubiquitin-fold protein conjugation > Cullin-based ubiquitylation complexes > CUL4-DDB1 E3 ubiquitin ligase complexes > COP10-DET1 module
